Organism: Parafilimonas terrae. Proteins placed by automatic annotation (unreviewed entries).

Sub-pathway: L-tryptophan from chorismate
Step 2 of 5: anthranilate phosphoribosyltransferase (EC 2.4.2.18). Genes: trpD (SAMN05444277_10879, A0A1I5XBV1)
  N-(5-phospho-beta-D-ribosyl)anthranilate + diphosphate = 5-phospho-alpha-D-ribose 1-diphosphate + anthranilate [RHEA:11768]
Step 3 of 5: phosphoribosylanthranilate isomerase (EC 5.3.1.24). Genes: trpF (SAMN05444277_10877, A0A1I5XBR7)
  N-(5-phospho-beta-D-ribosyl)anthranilate = 1-(2-carboxyphenylamino)-1-deoxy-D-ribulose 5-phosphate [RHEA:21540]
Step 4 of 5: indole-3-glycerol-phosphate synthase (EC 4.1.1.48). Genes: SAMN05444277_10878 (A0A1I5XBV0)
  1-(2-carboxyphenylamino)-1-deoxy-D-ribulose 5-phosphate + H(+) = (1S,2R)-1-C-(indol-3-yl)glycerol 3-phosphate + CO2 + H2O [RHEA:23476]
Step 5 of 5: tryptophan synthase (EC 4.2.1.20). Genes: trpB (SAMN05444277_10875, A0A1I5XBM9), trpA (SAMN05444277_1193, A0A1I5ZBV4)
  (1S,2R)-1-C-(indol-3-yl)glycerol 3-phosphate + L-serine = D-glyceraldehyde 3-phosphate + L-tryptophan + H2O [RHEA:10532]

Pathway: L-tryptophan biosynthesis (amino-acid biosynthesis) in Parafilimonas terrae.
